L-tryptophan biosynthesis in Rhizobium lentis

Class: Amino-acid biosynthesis. Proteins placed by automatic annotation (unreviewed entries).

Sub-pathway: L-tryptophan from chorismate
Step 1 of 5: anthranilate synthase (EC 4.1.3.27). Genes: GGI59_000841 (A0A7W8UJL7)
  chorismate + L-glutamine = anthranilate + pyruvate + L-glutamate + H(+) [RHEA:21732]
Step 2 of 5: anthranilate phosphoribosyltransferase (EC 2.4.2.18). Genes: trpD (GGI59_005764, A0A7W9CY10)
  N-(5-phospho-beta-D-ribosyl)anthranilate + diphosphate = 5-phospho-alpha-D-ribose 1-diphosphate + anthranilate [RHEA:11768]
Step 3 of 5: phosphoribosylanthranilate isomerase (EC 5.3.1.24). Genes: trpF (GGI59_005925, A0A7W8XJT8)
  N-(5-phospho-beta-D-ribosyl)anthranilate = 1-(2-carboxyphenylamino)-1-deoxy-D-ribulose 5-phosphate [RHEA:21540]
Step 4 of 5: indole-3-glycerol-phosphate synthase (EC 4.1.1.48). Genes: trpC (GGI59_005763, A0A7W9CY11)
  1-(2-carboxyphenylamino)-1-deoxy-D-ribulose 5-phosphate + H(+) = (1S,2R)-1-C-(indol-3-yl)glycerol 3-phosphate + CO2 + H2O [RHEA:23476]
Step 5 of 5: tryptophan synthase (EC 4.2.1.20). Genes: trpA (GGI59_005927, A0A7W8XJT7), trpB (GGI59_005926, A0A7W8XJU5)
  (1S,2R)-1-C-(indol-3-yl)glycerol 3-phosphate + L-serine = D-glyceraldehyde 3-phosphate + L-tryptophan + H2O [RHEA:10532]
